EMBL GEMs Mycobacterium arosiense ATCC BAA 1401 DSM 45069: Glycine and Serine Metabolism
Organism: Mycobacterium arosiense ATCC BAA 1401 DSM 45069
7 reactions and 11 genes.
The model file names no subsystems; reactions are grouped by the subsystem or pathway that their identifiers have in BiGG, VMH, KEGG or MetaCyc, so a group may be only a fragment of its pathway.

1. D-serine dehydrogenase (DSERDHr)
   Nicotinamide adenine dinucleotide phosphate + D-Serine ⇌ 2-Aminomalonate semialdehyde + H+ + Nicotinamide adenine dinucleotide phosphate - reduced  (cytosol)
   Genes: WP_083066528.1

2. L-serine dehydrogenase (LSERDHr), EC 1.1.1.276
   Nicotinamide adenine dinucleotide phosphate + L-Serine ⇌ 2-Aminomalonate semialdehyde + H+ + Nicotinamide adenine dinucleotide phosphate - reduced  (cytosol)
   Genes: WP_083064098.1 or WP_083066528.1

3. Phosphoglycerate dehydrogenase (PGCD), EC 1.1.1.95
   3-Phospho-D-glycerate + Nicotinamide adenine dinucleotide → 3-Phosphohydroxypyruvate + H+ + Nicotinamide adenine dinucleotide - reduced  (cytosol)
   Genes: WP_083063058.1 or WP_083065019.1 or WP_083065195.1 or WP_083065413.1

4. Phosphoserine transaminase (PSERT), EC 2.6.1.52
   3-Phosphohydroxypyruvate + L-Glutamate → 2-Oxoglutarate + O-Phospho-L-serine  (cytosol)
   Genes: WP_083064158.1

5. Phosphoserine phosphatase (L-serine) (PSP_L), EC 3.1.3.3
   H2O + O-Phospho-L-serine → Phosphate + L-Serine  (cytosol)
   Genes: WP_083064345.1 or WP_083066511.1

6. Glycine hydroxymethyltransferase, reversible (GHMT2r), EC 2.1.2.1
   L-Serine + 5,6,7,8-Tetrahydrofolate ⇌ Glycine + H2O + 5,10-Methylenetetrahydrofolate  (cytosol)
   Genes: WP_083065938.1

7. L-threonine dehydrogenase (THRD), EC 1.1.1.103
   Nicotinamide adenine dinucleotide + L-Threonine → L-2-Amino-3-oxobutanoate + H+ + Nicotinamide adenine dinucleotide - reduced  (cytosol)
   Genes: WP_083063333.1